MapMan bin: Protein biosynthesis > organelle machinery > plastidial ribosome > large ribosomal subunit proteome > component psPSRP6
Species: Panicum hallii
Database: MapMan bin assignment (PLAZA 5.0)
Identifier: 17.7.2.1.33
Parent bin: Protein biosynthesis > organelle machinery > plastidial ribosome > large ribosomal subunit proteome

Genes assigned to this bin (1):
- Pahal.8G206100
